A KEGG organism pathway
Organism: Undibacterium sp. KW1 (Prokaryotes > Bacteria > Betaproteobacteria > Undibacterium)
The steps and any description are KEGG's general ones. This genome's genes are matched to them by orthology.
Only part of this genome's gene assignments is listed here.

Genes:
* ppiA (UNDKW_2777): peptidyl-prolyl cis-trans isomerase [K03767; EC 5.2.1.8]

Name of this pathway: Viral life cycle - HIV-1 - Undibacterium sp. KW1
KEGG pathway und03250
Class: Genetic Information Processing > Information processing in viruses
